Fatty acid biosynthesis in Orrella marina

Class: Lipid metabolism. Proteins placed by automatic annotation (unreviewed entries).

Member: enoyl-[acyl-carrier-protein] reductase (NADH) (EC 1.3.1.9). Genes: DBV39_11635 (A0A2R4XKJ4), DBV39_19105 (A0A2R4XNW9)
  a 2,3-saturated acyl-[ACP] + NAD(+) = a (2E)-enoyl-[ACP] + NADH + H(+) [RHEA:10240]
Member: beta-ketoacyl-[acyl-carrier-protein] synthase III (EC 2.3.1.180). Genes: fabH (DBV39_08805, A0A2R4XJ08)
  malonyl-[ACP] + acetyl-CoA + H(+) = 3-oxobutanoyl-[ACP] + CO2 + CoA [RHEA:12080]
Member: 3-oxoacyl-[acyl-carrier-protein] reductase (EC 1.1.1.100). Genes: fabG (DBV39_08795, A0A2R4XPM6)
  a (3R)-hydroxyacyl-[ACP] + NADP(+) = a 3-oxoacyl-[ACP] + NADPH + H(+) [RHEA:17397]
Member: beta-ketoacyl-[acyl-carrier-protein] synthase I (EC 2.3.1.41); beta-ketoacyl-[acyl-carrier-protein] synthase II (EC 2.3.1.179). Genes: fabF (DBV39_08785, A0A2R4XPK6)
  a fatty acyl-[ACP] + malonyl-[ACP] + H(+) = a 3-oxoacyl-[ACP] + holo-[ACP] + CO2 [RHEA:22836]
  (9Z)-hexadecenoyl-[ACP] + malonyl-[ACP] + H(+) = 3-oxo-(11Z)-octadecenoyl-[ACP] + holo-[ACP] + CO2 [RHEA:55040]
Other members. Genes: acpP (DBV39_08790, A0A2R4XJB2), DBV39_17075 (A0A2R4XMX9)
